Organism: Mus musculus
Source: Rat Genome Database disease ontology annotations
Evidence codes: ISO sequence orthology

Genes annotated directly (1):
- Maf (MAF bZIP transcription factor): ISO from CTD; ISO from OMIM; ISO from ClinVar PMID:12620964

Disease: Ayme-Gripp syndrome
A syndrome characterized by congenital cataracts, sensorineural hearing loss, intellectual disability, seizures, brachycephaly, a distinctive flat facial appearance, and reduced growth that has material basis in heterozygous mutation in MAF on chromosome 16q23.2.
Identifier: DOID:0111688
Synonyms: AYGRP; congenital cataracts with sensorineural deafness, Down syndrome-like facial appearance, short stature, and mental retardation
Parent terms: is a autosomal dominant disease; is a sensorineural hearing loss; is a intellectual disability; is a syndrome; is a cataract; is a Facies; is a Growth Disorders
